Carbohydrate-active enzymes of one genome, by CAZy family (locus or protein name [GenBank protein]).
Glycoside Hydrolases (GH) in 10 proteins; GlycosylTransferases (GT) in 24 proteins; Carbohydrate-Binding Modules (CBM) in 2 proteins

GH13 (2): α-amylase (TO_Amyl;TON_1660) [ABA26948.1]; TON_1451 [ACJ16941.1]
GH57 (4): TON_0153 [ACJ15638.1]; 4-α-glucanotransferase / amylomaltase (TonAmyGT; TON_1716) [ACJ17206.1]; TON_1792 [ACJ17282.1]; TON_1811 [ACJ17301.1]
GH122 (1): TON_1522 [ACJ17012.1]
GH166 (1): TON_0665 [ACJ16152.1]
GH191 (1): TON_0685 [ACJ16173.1]
GT1 (1): TON_1860 + TON_1859 [ACJ17350.1]
GT2 (9): TON_1366 [ACJ16856.1]; TON_1918 [ACJ17409.1]; TON_1695 [ACJ17185.1]; TON_0615 [ACJ16102.1]; TON_0719 [ACJ16207.1]; TON_1822 [ACJ17312.1]; TON_1975 (fragment) [ACJ17344.1]; TON_1861 [ACJ17352.1]; TON_1862 [ACJ17353.1]
GT4 (10): TON_0417 [ACJ15902.1]; TON_0814 [ACJ16302.1]; TON_1085 [ACJ16573.1]; TON_1320 [ACJ16810.1]; TON_1697 [ACJ17187.1]; TON_1821 [ACJ17311.1]; TON_1858 [ACJ17349.1]; TON_1823 [ACJ17313.1]; TON_1855 [ACJ17346.1]; TON_1857 [ACJ17348.1]
GT5 (1): TON_1798 [ACJ17288.1]
GT35 (1): TON_0191 [ACJ15676.1]
GT66 (2): TON_1820 [ACJ17310.1]; TON_0775 [ACJ16263.1]
CBM48+CBM34+GH13 (1): cyclomaltodextrinase (Tocd;TON_1796) [ACJ17286.1]

The entry described above is Thermococcus onnurineus NA1.